Protein degradation > ER-associated protein degradation (ERAD) machinery > DFM1 component
Galdieria sulphuraria, MapMan bin assignment (Mercator4 X4, Ensembl Plants 39)

Identifier: 19.1.8
Parent bin: Protein degradation > ER-associated protein degradation (ERAD) machinery

Genes assigned to this bin (2):
- Gasu_21850 (derlin-like protein)
- Gasu_58360 (derlin-like protein)
